CTP biosynthesis via salvage pathway in Boudabousia tangfeifanii

Class: Pyrimidine metabolism. Proteins placed by automatic annotation (unreviewed entries).

Sub-pathway: CTP from cytidine
Step 1 of 3: uridine/cytidine kinase (EC 2.7.1.48). Genes: udk (BK816_02835, A0A1D9MMC5)
  uridine + ATP = UMP + ADP + H(+) [RHEA:16825]
  cytidine + ATP = CMP + ADP + H(+) [RHEA:24674]
